Nucleotide metabolism > purines > catabolism > ureidoglycine aminohydrolase
Lonicera japonica, MapMan bin assignment (PLAZA 5.0)

Identifier: 6.1.5.9
Parent bin: Nucleotide metabolism > purines > catabolism

Genes assigned to this bin (1):
- Lj8A277T42
